Cell wall organisation > cellulose > cellulose synthase complex (CSC) > CSC assembly
Asparagus officinalis, MapMan bin assignment (PLAZA 5.0)

Identifier: 21.1.1.2
Parent bin: Cell wall organisation > cellulose > cellulose synthase complex (CSC)
Child terms with annotated genes: Cell wall organisation > cellulose > cellulose synthase complex (CSC) > CSC assembly > regulatory protein (STELLO) (1)

Cell wall organisation > cellulose > cellulose synthase complex (CSC) > CSC assembly > regulatory protein (STELLO) (1):
evm.TU.AsparagusV1_02.1452.V1.1
